(R)-pantothenate biosynthesis in Leminorella richardii

Class: Cofactor biosynthesis. Proteins placed by automatic annotation (unreviewed entries).

Sub-pathway: (R)-pantoate from 3-methyl-2-oxobutanoate
Step 2 of 2: 2-dehydropantoate 2-reductase (EC 1.1.1.169). Genes: panE (NCTC12151_00466, A0A2X4X7K8)
  (R)-pantoate + NADP(+) = 2-dehydropantoate + NADPH + H(+) [RHEA:16233]

Sub-pathway: (R)-pantothenate from (R)-pantoate and beta-alanine
Step 1 of 1: pantoate--beta-alanine ligase (AMP-forming) (EC 6.3.2.1). Genes: panC (NCTC12151_01545, A0A2X4XTN6)
  (R)-pantoate + beta-alanine + ATP = (R)-pantothenate + AMP + diphosphate + H(+) [RHEA:10912]
